Alpha-ribazole biosynthesis in Psychrobacter immobilis

Class: Nucleoside biosynthesis. Proteins placed by automatic annotation (unreviewed entries).

Sub-pathway: alpha-ribazole from 5,6-dimethylbenzimidazole
Step 1 of 2: nicotinate-nucleotide--dimethylbenzimidazole phosphoribosyltransferase (EC 2.4.2.21). Genes: cobT (C8D84_10378, A0A2V2A9J8)
  5,6-dimethylbenzimidazole + nicotinate beta-D-ribonucleotide = alpha-ribazole 5'-phosphate + nicotinate + H(+) [RHEA:11196]
